A KEGG organism pathway
Organism: Xiphophorus couchianus (Monterrey platyfish) (Eukaryotes > Animals > Fishes > other Teleostei)
The steps and any description are KEGG's general ones. This genome's genes are matched to them by orthology.

## Genes
- xrcc6 (114151804): X-ray repair cross-complementing protein 6 [K10884]
- xrcc5 (114148320): X-ray repair cross-complementing protein 5 [K10885]
- dclre1c (114161100): protein artemis isoform X1 [K10887; EC 3.1.-.-]
- prkdc (114137103): DNA-dependent protein kinase catalytic subunit isoform X1 [K06642; EC 2.7.11.1]
- poll (114144861): DNA polymerase lambda [K03512; EC 2.7.7.7, 4.2.99.-]
- polm (114150181): DNA-directed DNA/RNA polymerase mu [K03513; EC 2.7.7.7]
- dntt (114137448): DNA nucleotidylexotransferase isoform X1 [K00977; EC 2.7.7.31]
- lig4 (114141156): DNA ligase 4 [K10777; EC 6.5.1.1]
- xrcc4 (114150193): DNA repair protein XRCC4-like isoform X1 [K10886]
- xrcc4 (114154940): DNA repair protein XRCC4 [K10886]
- nhej1 (114140607): non-homologous end-joining factor 1 [K10980]
- rad50 (114153478): DNA repair protein RAD50 [K10866; EC 3.6.-.-]
- mre11a (114161901): double-strand break repair protein MRE11 isoform X1 [K10865]
- fen1 (114136544): flap endonuclease 1 [K04799; EC 3.1.-.-]
- 114145946: probable flap endonuclease 1 homolog [K04799; EC 3.1.-.-]

Name of this pathway: Non-homologous end-joining - Xiphophorus couchianus (Monterrey platyfish)
KEGG pathway xco03450
Class: Genetic Information Processing > Replication and repair

Nonhomologous end joining (NHEJ) eliminates DNA double-strand breaks (DSBs) by direct ligation. NHEJ involves binding of the KU heterodimer to double-stranded DNA ends, recruitment of DNA-PKcs (MRX complex in yeast), processing of ends, and recruitment of the DNA ligase IV (LIG4)-XRCC4 complex, which brings about ligation. A recent study shows that bacteria accomplish NHEJ using just two proteins (Ku and DNA ligase), whereas eukaryotes require many factors. NHEJ repairs DSBs at all stages of the cell cycle, bringing about the ligation of two DNA DSBs without the need for sequence homology, and so is error-prone.
